Organism: Nitratiruptor tergarcus DSM 16512. Proteins placed by automatic annotation (unreviewed entries).

Sub-pathway: UDP-N-acetyl-alpha-D-glucosamine from N-acetyl-alpha-D-glucosamine 1-phosphate
Step 1 of 1: UDP-N-acetylglucosamine diphosphorylase (EC 2.7.7.23); glucosamine-1-phosphate N-acetyltransferase (EC 2.3.1.157). Genes: glmU (SAMN05660197_1250, A0A1W1WTB2)
  N-acetyl-alpha-D-glucosamine 1-phosphate + UTP + H(+) = UDP-N-acetyl-alpha-D-glucosamine + diphosphate [RHEA:13509]
  alpha-D-glucosamine 1-phosphate + acetyl-CoA = N-acetyl-alpha-D-glucosamine 1-phosphate + CoA + H(+) [RHEA:13725]

Pathway: UDP-N-acetyl-alpha-D-glucosamine biosynthesis (nucleotide-sugar biosynthesis) in Nitratiruptor tergarcus DSM 16512.
